Organism: Chlamydomonas reinhardtii
Source: MapMan bin assignment (PLAZA 5.0)

Genes assigned to this bin (1):
- CHLRE_10g441200v5 (uncharacterized protein)

MapMan bin: RNA processing > RNA surveillance > mRNA deadenylation-dependent decay > XRN4-exoribonuclease cofactor (LARP1)
Identifier: 16.4.2.4
Parent bin: RNA processing > RNA surveillance > mRNA deadenylation-dependent decay
